MapMan bin: Protein homeostasis > ubiquitin-proteasome system > ubiquitin-fold protein conjugation > ubiquitin conjugation (ubiquitylation) > ubiquitin-activating E1 protein (UBA)
Species: Physcomitrium patens
Database: MapMan bin assignment (MapMan store resource 542)
Identifier: 19.2.2.1.2
Parent bin: Protein homeostasis > ubiquitin-proteasome system > ubiquitin-fold protein conjugation > ubiquitin conjugation (ubiquitylation)

Genes assigned to this bin (4):
pp3c3_10180v3.1, pp3c4_1170v3.1, pp3c13_11410v3.1, pp3c10_14850v3.1
